Protoheme biosynthesis in Sulfobacillus acidophilus DSM 10332

Class: Porphyrin-containing compound metabolism. Proteins placed by automatic annotation (unreviewed entries).

Member: coproporphyrinogen III oxidase (coproporphyrin-forming) (EC 1.3.3.15). Genes: Sulac_0368 (G8TY30)
  coproporphyrinogen III + 3 O2 = coproporphyrin III + 3 H2O2 [RHEA:43436]
Member: coproporphyrin ferrochelatase (EC 4.99.1.9). Genes: cpfC (Sulac_0367, G8TY29)
  Fe-coproporphyrin III + 2 H(+) = coproporphyrin III + Fe(2+) [RHEA:49572]
